AGORA2 Acinetobacter haemolyticus ATCC 19194: Pentose phosphate pathway
Organism: Acinetobacter haemolyticus ATCC 19194
16 reactions and 14 genes.

1. Deoxyribokinase (DRBK), EC 2.7.1.15
   ATP + 2-deoxy-D-ribose => 2-deoxy-D-ribose 5-phosphate(2-) + ADP + H+  (cytosol)
   Genes: HMPREF0015_RS08940

2. 2-Deoxy-D-Ribose 1-Phosphate 1, 5-Phosphomutase Ec:5.4.2.7 (r0570)
   2-Deoxy-D-ribose 1-phosphate <=> 2-deoxy-D-ribose 5-phosphate(2-)  (cytosol)
   Genes: HMPREF0015_RS10355

3. Sedoheptulose 1,7-bisphosphate D-glyceraldehyde-3-phosphate-lyase (FBA3), EC 4.1.2.13
   Sedoheptulose 1,7-bisphosphate <=> Dihydroxyacetone phosphate + D-Erythrose 4-phosphate  (cytosol)
   Genes: HMPREF0015_RS09280

4. Transaldolase (TALA), EC 2.2.1.2
   Glyceraldehyde 3-phosphate + Sedoheptulose 7-phosphate <=> D-Erythrose 4-phosphate + D-Fructose 6-phosphate  (cytosol)
   Genes: 707232.3.494_41.peg

5. Transketolase (TKT2), EC 2.2.1.1
   D-Erythrose 4-phosphate + D-xylulose 5-phosphate(2-) <=> D-Fructose 6-phosphate + Glyceraldehyde 3-phosphate  (cytosol)
   Genes: 707232.3.72_42.peg

6. D-xylulose-5-phosphate:thiamin diphosphate glycolaldehydetransferase (TDPGAT)
   H+ + Thiamine diphosphate + D-xylulose 5-phosphate(2-) <=> alpha,beta-Dihydroxyethyl-ThDP + Glyceraldehyde 3-phosphate  (cytosol)
   Genes: WP_004641133.1

7. Transketolase (TKT1), EC 2.2.1.1
   alpha-D-Ribose 5-phosphate + D-xylulose 5-phosphate(2-) <=> Glyceraldehyde 3-phosphate + Sedoheptulose 7-phosphate  (cytosol)
   Genes: 707232.3.72_42.peg

8. Glucose dehydrogenase (ubiquinone-8 as acceptor), periplasmatic (GLCDepp)
   D-glucose [periplasm] + H2O [periplasm] + Ubiquinone-8 [cytosol] => D-gluconate [periplasm] + H+ [periplasm] + Ubiquinol-8 [cytosol]

9. beta-D-Glucose:quinone 1-oxoreductase (menaquinone) (GNOXmq)
   beta D-glucose + Menaquinone 8 <=> Gluconolactone + Menaquinol 8  (cytosol)
   Genes: 707232.3.1154_17.peg

10. beta-D-Glucose:quinone 1-oxoreductase (ubiquinone), irreversible (GNOXuqi)
   beta D-glucose + Ubiquinone-8 => Gluconolactone + Ubiquinol-8  (cytosol)
   Genes: 707232.3.1154_17.peg

11. Phosphopentomutase (PPM), EC 5.4.2.-, 5.4.2.2, 5.4.2.7
   alpha-D-Ribose 1-phosphate <=> alpha-D-Ribose 5-phosphate  (cytosol)
   Genes: HMPREF0015_RS10355

12. Phosphoribosylpyrophosphate Synthetase (PRPPS), EC 2.7.6.1
   ATP + alpha-D-Ribose 5-phosphate <=> AMP + H+ + 5-Phospho-alpha-D-ribose 1-diphosphate  (cytosol)
   Genes: HMPREF0015_RS04910 or DS737_RS11940

13. Ribose-5-Phosphate Isomerase (RPI), EC 5.3.1.6
   alpha-D-Ribose 5-phosphate <=> D-ribulose 5-phosphate(2-)  (cytosol)
   Genes: 707232.3.307_39.peg

14. Ribulose 5-Phosphate 3-Epimerase (RPE), EC 5.1.3.1
   D-ribulose 5-phosphate(2-) <=> D-xylulose 5-phosphate(2-)  (cytosol)
   Genes: HMPREF0015_RS04295 or rpe

15. Ribokinase (RBK), EC 2.7.1.15
   ATP + D-ribose => ADP + H+ + alpha-D-Ribose 5-phosphate  (cytosol)
   Genes: HMPREF0015_RS08940

16. D-Ribulokinase (RBK_D), EC 2.7.1.47
   ATP + D-ribulose => ADP + H+ + D-ribulose 5-phosphate(2-)  (cytosol)
   Genes: WP_004639459.1 or HMPREF0015_RS09920

Genes: HMPREF0015_RS08940, HMPREF0015_RS09280, 707232.3.1154_17.peg, HMPREF0015_RS10355, HMPREF0015_RS04910, DS737_RS11940, WP_004639459.1, HMPREF0015_RS09920, HMPREF0015_RS04295, rpe, 707232.3.307_39.peg, 707232.3.494_41.peg, WP_004641133.1, 707232.3.72_42.peg